Organism: Papio anubis. Proteins placed by automatic annotation (unreviewed entries).

Sub-pathway: succinyl-CoA from propanoyl-CoA
Step 1 of 3: propionyl-CoA carboxylase (EC 6.4.1.3). Genes: ENSPANG00000000781.3 (A0A2I3M704)
  propanoyl-CoA + hydrogencarbonate + ATP = (S)-methylmalonyl-CoA + ADP + phosphate + H(+) [RHEA:23720]
  butanoyl-CoA + hydrogencarbonate + ATP = (2S)-ethylmalonyl-CoA + ADP + phosphate + H(+) [RHEA:59520]

Pathway: propanoyl-CoA degradation (metabolic intermediate metabolism) in Papio anubis.
